Base excision repair - Singulisphaera acidiphila
KEGG pathway saci03410
Organism: Singulisphaera acidiphila (Prokaryotes > Bacteria > Planctomycetota > Singulisphaera)
Derived from the reference map by orthology, which does not show that the pathway is active here.
Class: Genetic Information Processing > Replication and repair

Base excision repair (BER) is the predominant DNA damage repair pathway for the processing of small base lesions, derived from oxidation and alkylation damages. BER is normally defined as DNA repair initiated by lesion-specific DNA glycosylases and completed by either of the two sub-pathways: short-patch BER where only one nucleotide is replaced and long-patch BER where 2-13 nucleotides are replaced. Each sub-pathway of BER relies on the formation of protein complexes that assemble at the site of the DNA lesion and facilitate repair in a coordinated fashion. This process of complex formation appears to provide an increase in specificity and efficiency to the BER pathway, thereby facilitating the maintenance of genome integrity by preventing the accumulation of highly toxic repair intermediates.

## Genes
* Sinac_2998: endonuclease III [K10773; EC 3.2.2.-, 4.2.99.18]
* Sinac_2360: putative endoIII-related endonuclease [K10773; EC 3.2.2.-, 4.2.99.18]
* Sinac_0498: uracil-DNA glycosylase [K03648; EC 3.2.2.27]
* Sinac_3295: A/G-specific adenine glycosylase [K03575; EC 3.2.2.31]
* Sinac_4643: DNA-3-methyladenine glycosylase [K03652; EC 3.2.2.21]
* Sinac_1777: formamidopyrimidine-DNA glycosylase Fpg [K10563; EC 3.2.2.23, 4.2.99.18]
* Sinac_2693: 3-methyladenine DNA glycosylase/8-oxoguanine DNA glycosylase [K01247; EC 3.2.2.21]
* Sinac_5739: 3-methyladenine DNA glycosylase [K01246; EC 3.2.2.20]
* Sinac_3356: uracil-DNA glycosylase, family 4 [K21929; EC 3.2.2.27]
* Sinac_6060: uracil-DNA glycosylase [K21929; EC 3.2.2.27]
* Sinac_5335: apurinic endonuclease APN1 [K01151; EC 3.1.21.2]
* Sinac_5362: DNA polymerase I [K02335; EC 2.7.7.7]
* Sinac_6173: single-stranded-DNA-specific exonuclease RecJ [K07462; EC 3.1.-.-]
* Sinac_2587: DNA ligase, NAD-dependent [K01972; EC 6.5.1.2]
